Phytohormone action > auxin
Schrenkiella parvula, MapMan bin assignment (PLAZA 5.0)

Identifier: 11.2
Parent bin: Phytohormone action
Child terms with annotated genes: Phytohormone action > auxin > biosynthesis (16); Phytohormone action > auxin > perception and signal transduction (41); Phytohormone action > auxin > conjugation and degradation (9); Phytohormone action > auxin > transport (19)

Phytohormone action > auxin > biosynthesis (16):
Sp1g03000, Sp1g07590, Sp1g18970, Sp1g20760, Sp1g35820, Sp2g08700, Sp2g21910, Sp5g25710, Sp7g10780, Sp7g22660, Sp7g26730, Sp7g30320, SpUn0217_0020, SpUn0348_0010, SpUn0510_0010, SpUn1380_0010

Phytohormone action > auxin > perception and signal transduction (41):
- Sp1g02917
- Sp1g03050
- Sp1g03060
- Sp1g03380
- Sp1g11390
- Sp1g13950
- Sp1g14040
- Sp1g17120
- Sp1g38590
- Sp1g39420
- Sp2g08490
- Sp2g12660
- Sp2g15950
- Sp2g21040
- Sp2g21760
- Sp2g28750
- Sp3g03580
- Sp3g13810
- Sp3g14210
- Sp3g14850
- Sp3g15070
- Sp3g15730
- Sp3g20710
- Sp3g20720
- Sp4g01690
- Sp4g15620
- Sp4g28990
- Sp5g00540
- Sp5g01270
- Sp5g35310
- Sp5g35420
- Sp6g03220
- Sp6g19140
- Sp6g23750
- Sp6g34310
- Sp7g12640
- Sp7g12650
- Sp7g14550
- Sp7g26610
- Sp7g27020
- Sp7g30030

Phytohormone action > auxin > conjugation and degradation (9):
- Sp3g09200
- Sp1g12460
- Sp4g02220
- Sp1g12470
- Sp7g25180
- Sp6g17180
- Sp7g35050
- Sp3g28410
- Sp6g16480

Phytohormone action > auxin > transport (19):
Sp5g31690, Sp5g31680, Sp5g26110, Sp6g28970, Sp1g18630, Sp6g27620, Sp6g18810, Sp3g01330, Sp5g28750, Sp2g12860, Sp2g30710, Sp4g16920, Sp4g08880, Sp1g20520, Sp5g32230, Sp2g17490, Sp1g38050, Sp5g26260, Sp3g30850
